Phospholipid metabolism in Gluconacetobacter asukensis

Class: Lipid metabolism. Proteins placed by automatic annotation (unreviewed entries).

Member: acyl phosphate:glycerol-3-phosphate acyltransferase (EC 2.3.1.275). Genes: plsY (HLH35_17580, A0A7W4P195)
  an acyl phosphate + sn-glycerol 3-phosphate = a 1-acyl-sn-glycero-3-phosphate + phosphate [RHEA:34075]
Member: phosphate acyltransferase (EC 2.3.1.274). Genes: plsX (HLH35_17800, A0A7W4J3G1)
  a fatty acyl-[ACP] + phosphate = an acyl phosphate + holo-[ACP] [RHEA:42292]
